Organism: Thermosulfuriphilus ammonigenes ST65, genome GCF_011207455.1 (Thermodesulfobacteriota); 4 of 10 orthologous groups of one pathway present.

- PorA, Pyruvate:ferredoxin oxidoreductase or related 2-oxoacid:ferredoxin oxidoreductase, alpha subunit (COG0674; EC 1.2.7.1): G4V39_RS04015 (WP_166031712.1, 550 aa), G4V39_RS08385 (WP_166032504.1, 392 aa)
  2 oxidized [2Fe-2S]-[ferredoxin] + pyruvate + CoA = 2 reduced [2Fe-2S]-[ferredoxin] + acetyl-CoA + CO2 + H(+)
- PorB, Pyruvate:ferredoxin oxidoreductase or related 2-oxoacid:ferredoxin oxidoreductase, beta subunit (COG1013; EC 1.2.7.1): G4V39_RS04010 (WP_166031711.1, 286 aa), G4V39_RS08390 (WP_166032505.1, 311 aa)
  2 oxidized [2Fe-2S]-[ferredoxin] + pyruvate + CoA = 2 reduced [2Fe-2S]-[ferredoxin] + acetyl-CoA + CO2 + H(+)
- PorG, Pyruvate:ferredoxin oxidoreductase or related 2-oxoacid:ferredoxin oxidoreductase, gamma subunit (COG1014; EC 1.2.7.1): G4V39_RS04015 (WP_166031712.1, 550 aa), G4V39_RS08375 (WP_166032502.1, 182 aa), G4V39_RS09890 (WP_166032778.1, 198 aa)
  2 oxidized [2Fe-2S]-[ferredoxin] + pyruvate + CoA = 2 reduced [2Fe-2S]-[ferredoxin] + acetyl-CoA + CO2 + H(+)
- PorD, Pyruvate:ferredoxin oxidoreductase or related 2-oxoacid:ferredoxin oxidoreductase, delta subunit (COG1144; EC 1.2.7.1): G4V39_RS07150 (WP_166032271.1, 141 aa), G4V39_RS08380 (WP_166032503.1, 97 aa)
  2 oxidized [2Fe-2S]-[ferredoxin] + pyruvate + CoA = 2 reduced [2Fe-2S]-[ferredoxin] + acetyl-CoA + CO2 + H(+)
Not found in this genome: AcoB (COG0022), AceF (COG0508), AcoA (COG1071), PflD (COG1882), AceE (COG2609), PDC1 (COG3961)

Pathway or system: Pyruvate oxidation.
